Pathway: Amino sugar and nucleotide sugar metabolism - Maribacter hydrothermalis
KEGG pathway mart00520
Organism: Maribacter hydrothermalis (Prokaryotes > Bacteria > Bacteroidota > Maribacter)
Projected from a reference pathway through KEGG orthologs, so not all of it need apply to this organism.
Class: Metabolism > Glycan biosynthesis and metabolism

GDP-D-Rha4N biosynthesis, Fru-6P => GDP-D-Rha4N (module M01006, complete in this genome):
(1) D-Fructose 6-phosphate <=> D-Mannose 6-phosphate. D-Mannose 6-phosphate <=> D-Fructose 6-phosphate (R00772, EC 5.3.1.8). Catalysed by mannose-6-phosphate isomerase: BTR34_05400, BTR34_03235.
(2) D-Mannose 6-phosphate <=> D-Mannose 1-phosphate (R01818, EC 5.4.2.8). Catalysed by phosphomannomutase: BTR34_18010.
(3) D-Mannose 1-phosphate <=> GDP-mannose. GTP + D-Mannose 1-phosphate <=> Diphosphate + GDP-mannose (R00885, EC 2.7.7.13). Catalysed by mannose-1-phosphate guanylyltransferase: BTR34_04615.
(4) GDP-mannose => GDP-4-dehydro-6-deoxy-D-mannose. GDP-mannose <=> GDP-4-dehydro-6-deoxy-D-mannose + H2O (R00888, EC 4.2.1.47). Catalysed by GDPmannose 4,6-dehydratase: BTR34_14835.
(5) GDP-4-dehydro-6-deoxy-D-mannose => GDP-4-amino-4,6-dideoxy-alpha-D-mannose. GDP-4-amino-4,6-dideoxy-alpha-D-mannose + 2-Oxoglutarate <=> GDP-4-dehydro-6-deoxy-D-mannose + L-Glutamate (R10460, EC 2.6.1.102). Catalysed by perosamine synthetase: BTR34_08460.

UDP-GlcA/GalA biosynthesis, UDP-Glc => UDP-GlcA => UDP-GalA (module M00999, complete in this genome):
(1) UDP-glucose => UDP-glucuronate. UDP-glucose + H2O + 2 NAD+ <=> UDP-glucuronate + 2 NADH + 2 H+ (R00286, EC 1.1.1.22). Catalysed by UDPglucose 6-dehydrogenase: BTR34_14850.
(2) UDP-glucuronate <=> UDP-D-galacturonate (R01385, EC 5.1.3.6). Catalysed by UDP-glucuronate 4-epimerase: BTR34_14860.

UDP-Galf biosynthesis, UDP-Glc => UDP-Galf (module M01004, complete in this genome):
(1) UDP-glucose <=> UDP-alpha-D-galactose (R00291, EC 5.1.3.2). Catalysed by UDP-glucose 4-epimerase: BTR34_10805.
(2) UDP-alpha-D-galactose <=> UDP-alpha-D-galactofuranose (R00505, EC 5.4.99.9). Catalysed by UDP-galactopyranose mutase: BTR34_13460.

UDP-MurNAc biosynthesis, Fru-6P => UDP-MurNAc (module M00995, partly present):
(1) D-Fructose 6-phosphate => D-Glucosamine 6-phosphate. L-Glutamine + D-Fructose 6-phosphate <=> L-Glutamate + D-Glucosamine 6-phosphate (R00768, EC 2.6.1.16). Catalysed by glutamine---fructose-6-phosphate transaminase (isomerizing): BTR34_07020.
(2) D-Glucosamine 6-phosphate <=> alpha-D-Glucosamine 1-phosphate. Reaction R02060. No gene is listed for this step.
(3) alpha-D-Glucosamine 1-phosphate => N-Acetyl-alpha-D-glucosamine 1-phosphate. Reaction R05332. No gene is listed for this step.
(4) N-Acetyl-alpha-D-glucosamine 1-phosphate => UDP-N-acetyl-alpha-D-glucosamine. Reaction R00416. No gene is listed for this step.
(5) UDP-N-acetyl-alpha-D-glucosamine => UDP-N-acetyl-3-(1-carboxyvinyl)-D-glucosamine. Phosphoenolpyruvate + UDP-N-acetyl-alpha-D-glucosamine <=> UDP-N-acetyl-3-(1-carboxyvinyl)-D-glucosamine + Orthophosphate (R00660, EC 2.5.1.7). Catalysed by UDP-N-acetylglucosamine 1-carboxyvinyltransferase: BTR34_16535.
(6) UDP-N-acetyl-3-(1-carboxyvinyl)-D-glucosamine => UDP-N-acetylmuramate. UDP-N-acetylmuramate + NAD+ <=> UDP-N-acetyl-3-(1-carboxyvinyl)-D-glucosamine + NADH + H+ (R03191, EC 1.3.1.98). Catalysed by UDP-N-acetylmuramate dehydrogenase: BTR34_03640. Alternatively: UDP-N-acetylmuramate + NADP+ <=> UDP-N-acetyl-3-(1-carboxyvinyl)-D-glucosamine + NADPH + H+ (R03192, EC 1.3.1.98). Catalysed by UDP-N-acetylmuramate dehydrogenase: BTR34_03640.

UDP-Glc biosynthesis, Glc => UDP-Glc (module M00549, partly present):
(1) alpha-D-Glucose => alpha-D-Glucose 6-phosphate. Polyphosphate + alpha-D-Glucose <=> Polyphosphate + alpha-D-Glucose 6-phosphate (R02189, EC 2.7.1.63). Catalysed by polyphosphate glucokinase: BTR34_12325.
(2) alpha-D-Glucose 6-phosphate <=> D-Glucose 1-phosphate. D-Glucose 1-phosphate <=> alpha-D-Glucose 6-phosphate (R00959, EC 5.4.2.2). Catalysed by phosphoglucomutase: BTR34_00435.
(3) D-Glucose 1-phosphate <=> UDP-glucose. Reaction R00289. No gene is listed for this step.

Further reactions:
- 1,6-Anhydro-N-acetyl-beta-muramate => N-Acetylmuramic acid 6-phosphate. ATP + 1,6-Anhydro-N-acetyl-beta-muramate + H2O <=> ADP + N-Acetylmuramic acid 6-phosphate (R12755, EC 2.7.1.170). Catalysed by anhydro-N-acetylmuramic acid kinase: BTR34_14575.
- alpha-D-Galactose => alpha-D-Galactose 1-phosphate. ATP + alpha-D-Galactose <=> ADP + alpha-D-Galactose 1-phosphate (R01092, EC 2.7.1.6). Catalysed by galactokinase: BTR34_16585.
- D-Glucosamine 6-phosphate => D-Fructose 6-phosphate. D-Glucosamine 6-phosphate + H2O <=> D-Fructose 6-phosphate + Ammonia (R00765, EC 3.5.99.6). Catalysed by glucosamine-6-phosphate deaminase: BTR34_14595.
- UDP-N-acetyl-alpha-D-glucosamine <=> UDP-N-acetyl-D-mannosamine (R00420, EC 5.1.3.14). Catalysed by UDP-N-acetylglucosamine 2-epimerase (non-hydrolysing): BTR34_12075.
- N-Acetyl-D-glucosamine <=> N-Acetyl-D-mannosamine (R01207, EC 5.1.3.8). Catalysed by N-acylglucosamine 2-epimerase: BTR34_05125.
- Chitobiose => N-Acetyl-D-glucosamine. Chitobiose + H2O <=> 2 N-Acetyl-D-glucosamine (R00022, EC 3.2.1.52). Catalysed by beta-N-acetylhexosaminidase: BTR34_14580, BTR34_14720; hexosaminidase: BTR34_13490, BTR34_09600.
- N-Acetylmuramic acid 6-phosphate <=> N-Acetyl-D-glucosamine 6-phosphate. (R)-Lactate + N-Acetyl-D-glucosamine 6-phosphate <=> N-Acetylmuramic acid 6-phosphate + H2O (R08555, EC 4.2.1.126). Catalysed by N-acetylmuramic acid 6-phosphate etherase: BTR34_14605.
- alpha-D-Glucose 6-phosphate <=> beta-D-Fructose 6-phosphate (R02740, EC 5.3.1.9). Catalysed by glucose-6-phosphate isomerase: BTR34_07160.
- alpha-D-Glucose 6-phosphate <=> D-Fructose 6-phosphate (R13199, EC 5.3.1.9). Catalysed by glucose-6-phosphate isomerase: BTR34_07160.
- UDP-L-arabinose <=> UDP-L-arabinofuranose (R09009, EC 5.4.99.9). Catalysed by UDP-galactopyranose mutase: BTR34_13460.
- GDP-L-fucose <=> GDP-4-dehydro-6-deoxy-D-mannose. GDP-L-fucose + NADP+ <=> GDP-4-dehydro-6-deoxy-D-mannose + NADPH + H+ (R05692, EC 1.1.1.271). Catalysed by GDP-L-fucose synthase: BTR34_14830.
- D-Fructose => D-Fructose 6-phosphate. ATP + D-Fructose <=> ADP + D-Fructose 6-phosphate (R00760, EC 2.7.1.4). Catalysed by fructokinase: BTR34_07420, BTR34_10730.

Other genes on the map:
- BTR34_05145: N-acetylneuraminate lyase [K01639; EC 4.1.3.3]
- BTR34_10800: transcriptional regulator [K13017; EC 2.6.1.98]
- BTR34_14855: UDP-N-acetyl-D-galactosamine dehydrogenase [K02474; EC 1.1.1.136, 1.1.1.-]
- BTR34_14775: UDP-glucose 4-epimerase [K15894; EC 4.2.1.115]
- BTR34_08465: acetyltransferase [K15913; EC 2.3.1.203]
- BTR34_08475: UDP-N-acetyl-D-glucosamine 2-epimerase, UDP-hydrolysing [K18429; EC 3.2.1.184]
- BTR34_08470: N-acetylneuraminate synthase [K18430; EC 2.5.1.101]
- BTR34_08485: cytidyltransferase [K18431; EC 2.7.7.82]

Modules complete in this genome:
- UDP-GlcA/GalA biosynthesis, UDP-Glc => UDP-GlcA => UDP-GalA (M00999)
- GDP-D-Rha4N biosynthesis, Fru-6P => GDP-D-Rha4N (M01006)
- UDP-Galf biosynthesis, UDP-Glc => UDP-Galf (M01004)
- GDP-Man biosynthesis, Fru-6P => GDP-Man (M01000)
